One subsystem of Gut microbiome atlas model msp_1141, a genome-scale metabolic model of [Mycoplasma] sp. CAG:877 (metagenomic species pangenome msp_1141): 3 reactions.
The model file names no subsystems; reactions are grouped by the subsystem or pathway that their identifiers have in BiGG, VMH, KEGG or MetaCyc, so a group may be only a fragment of its pathway.

reaction | equation | compartment | EC | gene rule | PMID
sn-Glycerol-3-phosphate:NAD+ 2-oxidoreductase | NADH + H+ + Glycerone-phosphate => NAD + Glycerol-3-phosphate | cytosol | 1.1.1.8, 1.1.1.94, 1.1.1.261 | - | -
CDPdiacylglycerol:sn-glycerol-3-phosphate 3-phosphatidyltransferase | Glycerol-3-phosphate + CDP-diacylglycerol => CMP + Phosphatidylglycerophosphate | cytosol | 2.7.8.5 | - | -
CTP:phosphatidate cytidyltransferase | CTP + 1,2-diacyl-sn-glycerol 3-phosphate <=> PPi + CDP-diacylglycerol | cytosol | 2.7.7.41 | - | -

Subsystem: Glycerophospholipid metabolism